A KEGG organism pathway
Organism: Sphingobium phenoxybenzoativorans (Prokaryotes > Bacteria > Alphaproteobacteria > Sphingobium)
The steps and any description are KEGG's general ones. This genome's genes are matched to them by orthology.

Reaction sequence 1
1) Pimeloyl-[acyl-carrier protein] => 8-Amino-7-oxononanoate. Pimeloyl-[acyl-carrier protein] + L-Alanine <=> 8-Amino-7-oxononanoate + Acyl-carrier protein + CO2 (R10124, EC 2.3.1.47). Catalysed by 8-amino-7-oxononanoate synthase: KFK14_04000, KFK14_17085.
2) New starting compound: Pimeloyl-CoA => 8-Amino-7-oxononanoate. Pimeloyl-CoA + L-Alanine <=> 8-Amino-7-oxononanoate + CoA + CO2 (R03210, EC 2.3.1.47). Catalysed by 8-amino-7-oxononanoate synthase: KFK14_04000, KFK14_17085.
3) 8-Amino-7-oxononanoate => 7,8-Diaminononanoate. S-Adenosyl-L-methionine + 8-Amino-7-oxononanoate <=> S-Adenosyl-4-methylthio-2-oxobutanoate + 7,8-Diaminononanoate (R03231, EC 2.6.1.62). Catalysed by adenosylmethionine---8-amino-7-oxononanoate aminotransferase: KFK14_17075.
4) 7,8-Diaminononanoate => Dethiobiotin. ATP + 7,8-Diaminononanoate + CO2 <=> ADP + Orthophosphate + Dethiobiotin (R03182, EC 6.3.3.3). Catalysed by dethiobiotin synthetase: KFK14_03895, bioD (KFK14_17080).
5) Dethiobiotin => Biotin. Dethiobiotin + Sulfur donor + 2 S-Adenosyl-L-methionine + 2 e- + 2 H+ <=> Biotin + 2 L-Methionine + 2 5'-Deoxyadenosine (R01078, EC 2.8.1.6). Catalysed by biotin synthase: bioB (KFK14_09610), bioB (KFK14_12320).

Reaction sequence 2 (genes listed for only part of it)
1) Malonyl-[acyl-carrier protein] => Malonyl-[acp] methyl ester. S-Adenosyl-L-methionine + Malonyl-[acyl-carrier protein] <=> S-Adenosyl-L-homocysteine + Malonyl-[acp] methyl ester (R09543, EC 2.1.1.197). Catalysed by malonyl-CoA O-methyltransferase: KFK14_03895.
2) Malonyl-[acp] methyl ester => 3-Ketoglutaryl-[acp] methyl ester. Malonyl-[acp] methyl ester + Malonyl-[acyl-carrier protein] <=> 3-Ketoglutaryl-[acp] methyl ester + CO2 + Acyl-carrier protein (R10115, EC 2.3.1.179). Catalysed by 3-oxoacyl-[acyl-carrier-protein] synthase II: fabF (KFK14_09030).
3) 3-Ketoglutaryl-[acp] methyl ester => 3-Hydroxyglutaryl-[acp] methyl ester. 3-Ketoglutaryl-[acp] methyl ester + NADPH + H+ <=> 3-Hydroxyglutaryl-[acp] methyl ester + NADP+ (R10116, EC 1.1.1.100). Catalysed by 3-oxoacyl-[acyl-carrier protein] reductase: KFK14_04455, KFK14_04815, KFK14_04830, KFK14_06345, KFK14_08120, KFK14_08155, KFK14_08200, KFK14_08255, KFK14_08885, KFK14_08890, fabG (KFK14_09020), KFK14_18870.
4) 3-Hydroxyglutaryl-[acp] methyl ester => Enoylglutaryl-[acp] methyl ester. 3-Hydroxyglutaryl-[acp] methyl ester <=> Enoylglutaryl-[acp] methyl ester + H2O (R10117, EC 4.2.1.59). Catalysed by 3-hydroxyacyl-[acyl-carrier-protein] dehydratase: fabZ (KFK14_13520).
5) Enoylglutaryl-[acp] methyl ester => Glutaryl-[acp] methyl ester. Enoylglutaryl-[acp] methyl ester + NADPH + H+ <=> Glutaryl-[acp] methyl ester + NADP+ (R10118, EC 1.3.1.10). Catalysed by enoyl-[acyl-carrier protein] reductase I: fabI (KFK14_17220).
6) Glutaryl-[acp] methyl ester => 3-Ketopimeloyl-[acp] methyl ester. Glutaryl-[acp] methyl ester + Malonyl-[acyl-carrier protein] <=> 3-Ketopimeloyl-[acp] methyl ester + CO2 + Acyl-carrier protein (R10119, EC 2.3.1.179). Catalysed by 3-oxoacyl-[acyl-carrier-protein] synthase II: fabF.
7) 3-Ketopimeloyl-[acp] methyl ester => 3-Hydroxypimeloyl-[acp] methyl ester. 3-Ketopimeloyl-[acp] methyl ester + NADPH + H+ <=> 3-Hydroxypimeloyl-[acp] methyl ester + NADP+ (R10120, EC 1.1.1.100). Catalysed by 3-oxoacyl-[acyl-carrier protein] reductase: KFK14_04455, KFK14_04815, KFK14_04830, KFK14_06345, KFK14_08120, KFK14_08155, KFK14_08200, KFK14_08255, KFK14_08885, KFK14_08890, fabG, KFK14_18870.
8) 3-Hydroxypimeloyl-[acp] methyl ester => Enoylpimeloyl-[acp] methyl ester. 3-Hydroxypimeloyl-[acp] methyl ester <=> Enoylpimeloyl-[acp] methyl ester + H2O (R10121, EC 4.2.1.59). Catalysed by 3-hydroxyacyl-[acyl-carrier-protein] dehydratase: fabZ.
9) Enoylpimeloyl-[acp] methyl ester => Pimeloyl-[acyl-carrier protein] methyl ester. Enoylpimeloyl-[acp] methyl ester + NADPH + H+ <=> Pimeloyl-[acyl-carrier protein] methyl ester + NADP+ (R10122, EC 1.3.1.10). Catalysed by enoyl-[acyl-carrier protein] reductase I: fabI.
10) Pimeloyl-[acyl-carrier protein] methyl ester => Pimeloyl-[acyl-carrier protein]. Reaction R09725. No gene is listed for this step.

Further reactions
8-Amino-7-(carboxyamino)nonanoate => Dethiobiotin. 8-Amino-7-(carboxyamino)nonanoate + ATP <=> Dethiobiotin + ADP + Orthophosphate (R12934, EC 6.3.3.3). Catalysed by dethiobiotin synthetase: KFK14_03895, bioD.
Biotin => Biotinyl-5'-AMP. ATP + Biotin <=> Diphosphate + Biotinyl-5'-AMP (R01074, EC 6.3.4.15). Catalysed by BirA family transcriptional regulator, biotin operon repressor / biotin---[acetyl-CoA-carboxylase] ligase: KFK14_12465.
Biotinyl-5'-AMP => Holo-[carboxylase]. Biotinyl-5'-AMP + Apo-[carboxylase] <=> AMP + Holo-[carboxylase] (R05145, EC 6.3.4.15). Catalysed by BirA family transcriptional regulator, biotin operon repressor / biotin---[acetyl-CoA-carboxylase] ligase: KFK14_12465.

Compounds on the reference map, across all species
L-Lysine; Urea; Biotin; 7,8-Diaminononanoate; Pimeloyl-CoA; 8-Amino-7-oxononanoate; Malonyl-[acyl-carrier protein]; Biotinyl-CoA; Dethiobiotin; Pimelate; Biocytin; Biotinyl-5'-AMP; Holo-[carboxylase]; Malonyl-[acp] methyl ester; Pimeloyl-[acyl-carrier protein]; Pimeloyl-[acyl-carrier protein] methyl ester; 3-Ketoglutaryl-[acp] methyl ester; 3-Hydroxyglutaryl-[acp] methyl ester; Enoylglutaryl-[acp] methyl ester; Glutaryl-[acp] methyl ester; 3-Ketopimeloyl-[acp] methyl ester; 3-Hydroxypimeloyl-[acp] methyl ester; Enoylpimeloyl-[acp] methyl ester; Bisnorbiotin; Tetranorbiotin; Biotin sulfoxide; Biotin sulfone; Long-chain acyl-[acyl-carrier protein]; 8-Amino-7-(carboxyamino)nonanoate

Name of this pathway: Biotin metabolism - Sphingobium phenoxybenzoativorans
KEGG pathway spph00780
Class: Metabolism > Metabolism of cofactors and vitamins

Biotin (vitamin H or vitamin B7) is the essential cofactor of biotin-dependent carboxylases, such as pyruvate carboxylase and acetyl-CoA carboxylase. Mammals cannot synthesize biotin, while in bacteria, fungi, and plants it is synthesized from pimelate thioester through different pathways. In E. coli and many organisms, pimelate thioester is derived from malonyl-ACP. The pathway starts with the methylation to malonyl-ACP methyl ester, followed by the fatty acid chain elongation cycle to form pimeloyl-ACP methyl ester, which is then demethylated to form pimeloyl-ACP. Pimeloyl-ACP is converted to biotin through the final four steps in the biotin bicyclic ring assembly, which are conserved among biotin-producing organisms. In B. subtilis, biotin is derived from pimeloyl-ACP formed by oxidative cleavage of long-chain acyl-ACPs. Some bacteria synthesize biotin from pimeloyl-CoA derived from pimelate. Biotin is covalently attached to biotin-dependent carboxylase by biotin protein ligase, also known as holocarboxylase synthase in mammals, to form an active holocarboxylase. After degradation of the biotinylated carboxylase into biocytin, it is further degraded by biotinidase to release free biotin, which is recycled in holocarboxylase synthesis. Biotin is catabolized by beta-oxidation of the valeric acid side chain or oxidation of sulfur in the heterocyclic ring.

Modules complete in this genome
Biotin biosynthesis, pimeloyl-ACP/CoA => biotin (M00123)

Related pathways
Fatty acid biosynthesis; Lysine degradation
